A KEGG organism pathway
Organism: Helcobacillus massiliensis (Prokaryotes > Bacteria > Actinomycetota > Helcobacillus)
The steps and any description are KEGG's general ones. This genome's genes are matched to them by orthology.
Only part of this genome's gene assignments is listed here.

## Genes
- R3I40_01245: homocysteine S-methyltransferase family protein [K00544; EC 2.1.1.5]
- glyA (R3I40_02285): serine hydroxymethyltransferase [K00600; EC 2.1.2.1]
- R3I40_06120: 5-formyltetrahydrofolate cyclo-ligase [K01934; EC 6.3.3.2]

The pathway described above: Folate transport and metabolism - Helcobacillus massiliensis
KEGG pathway hmm04981
Class: Organismal Systems > Digestive system
